A KEGG organism pathway
Organism: Campylobacter vulpis (Prokaryotes > Bacteria > Campylobacterota > Campylobacter)
Genes are placed on KEGG's reference pathway by orthology. The organism may not use every step.
Only part of this genome's gene assignments is listed here.

## Reactions
  Acetoacetyl-CoA => Acetyl-CoA. 2 Acetyl-CoA <=> CoA + Acetoacetyl-CoA (R00238, EC 2.3.1.9). Catalysed by acetyl-CoA C-acetyltransferase: CVULP_0568.

Name of this pathway: Lysine degradation - Campylobacter vulpis
KEGG pathway cvu00310
Class: Metabolism > Amino acid metabolism
